Pathway: Aminobenzoate degradation - Neopusillimonas aromaticivorans
KEGG pathway narm00627
Organism: Neopusillimonas aromaticivorans (Prokaryotes > Bacteria > Betaproteobacteria > Neopusillimonas)
Projected from a reference pathway through KEGG orthologs, so not all of it need apply to this organism.
Only part of this genome's gene assignments is listed here.
Class: Metabolism > Xenobiotics biodegradation and metabolism

[Reactions]
- Benzoate => Benzoyl-CoA. ATP + Benzoate + CoA <=> AMP + Diphosphate + Benzoyl-CoA (R01422, EC 6.2.1.25). Catalysed by benzoate-CoA ligase: N7E01_12325.
- (S)-4-Hydroxymandelate => 4-Hydroxyphenylglyoxylate. (S)-4-Hydroxymandelate + Acceptor <=> 4-Hydroxyphenylglyoxylate + Reduced acceptor (R04160, EC 1.1.99.31). Catalysed by (S)-mandelate dehydrogenase: N7E01_09140.
- 2-Aminophenol => 2-Aminomuconate semialdehyde. 2-Aminophenol + Oxygen <=> 2-Aminomuconate semialdehyde (R05405, EC 1.13.11.74). Catalysed by 2-aminophenol/2-amino-5-chlorophenol 1,6-dioxygenase subunit alpha: N7E01_09070; 2-aminophenol/2-amino-5-chlorophenol 1,6-dioxygenase subunit beta: cnbCb (N7E01_09075).
- (S)-Mandelate => alpha-Oxo-benzeneacetic acid. (S)-Mandelate + FMN <=> alpha-Oxo-benzeneacetic acid + Reduced FMN (R07664, EC 1.1.99.31). Catalysed by (S)-mandelate dehydrogenase: N7E01_09140.
- Phenol => 4-Hydroxybenzoate. 4-Hydroxybenzoate <=> Phenol + CO2 (R01238, EC 4.1.1.61). Catalysed by flavin prenyltransferase: N7E01_05000.
- Crotonoyl-CoA => (S)-3-Hydroxybutanoyl-CoA. (S)-3-Hydroxybutanoyl-CoA <=> Crotonoyl-CoA + H2O (R03026, EC 4.2.1.17). Catalysed by enoyl-CoA hydratase: N7E01_04975.
